A KEGG organism pathway
Organism: Caenorhabditis briggsae (nematode) (Eukaryotes > Animals > other Ecdysozoa > Nematodes)
Derived from the reference map by orthology, which does not show that the pathway is active here.

[Interactions and regulation (reference wiring, genes placed by orthology)]
Cbr-sax-7/Cbr-lad-2 binds Cbr-sax-7/Cbr-lad-2.
Cbr-sax-7/Cbr-lad-2 activates Cbr-plx-2/Cbr-plx-1 and CBG_09456 [ANK2].
CBG_09456 [ANK2] binds Cbr-unc-70/Cbr-sma-1/Cbr-spc-1.
Cbr-kin-32 activates Cbr-src-1.
Cbr-src-1 activates Cbr-rho-1.
Cbr-cof-2/Cbr-unc-122 binds Cbr-sax-7/Cbr-lad-2.
Cbr-unc-6 binds Cbr-unc-5.
Cbr-unc-5 activates Cbr-ptp-2.
Cbr-src-1 activates Cbr-unc-5 by phosphorylation.
Cbr-kin-32 activates Cbr-unc-5 by phosphorylation.
Cbr-max-2/Cbr-pak-1 activates Cbr-crp-1/Cbr-cdc-42 and CBG_15031 [RAC1]/Cbr-mig-2.
Cbr-plc-3 activates D-myo-Inositol 1,4,5-trisphosphate.
Cbr-afd-1 activates Cbr-rap-1.
Cbr-pxf-1 activates Cbr-rap-1.
Cbr-slt-1 binds Cbr-sax-3.
Cbr-sax-3 activates Cbr-srgp-1 and Cbr-abl-1.
Cbr-sax-3 inhibits CBG_00206 [AKT]/Cbr-akt-1.
Cbr-abl-1 inhibits Cbr-wrm-1/Cbr-bar-1/Cbr-hmp-2 by phosphorylation.
Cbr-srgp-1 inhibits Cbr-crp-1/Cbr-cdc-42 and Cbr-rho-1.
CBG_00206 [AKT]/Cbr-akt-1 inhibits CBG_07560 [GSK3B]/Cbr-gsk-3/CBG_20633 [GSK3B] by phosphorylation.
CBG_07560 [GSK3B]/Cbr-gsk-3/CBG_20633 [GSK3B] inhibits Cbr-wrm-1/Cbr-bar-1/Cbr-hmp-2 by phosphorylation.
Cbr-srgp-1 inhibits the complex of Cbr-nmy-1/Cbr-nmy-2/CBG_14851 [MYH9s] + Cbr-mlc-2.2 group (Cbr-mlc-2.2, Cbr-mlc-1, Cbr-mlc-4, Cbr-mlc-5, CBG_18268 [MYL6]).
The complex of Cbr-wsp-1 + Cbr-pak-2/Cbr-max-2/Cbr-pak-1 activates CBG_02161 [ACTB_G1] group (CBG_02161 [ACTB_G1], CBG_02162 [ACTB_G1], CBG_02165 [ACTB_G1], CBG_02167 [ACTB_G1], CBG_02169 [ACTB_G1], CBG_14574 [ACTB_G1], Cbr-act-5, CBG_23090 [ACTB_G1], Cbr-act-2, CBG_24444 [ACTB_G1], CBG_24445 [ACTB_G1], CBG_29119 [ACTB_G1]).
Cbr-arf-6 activates CBG_15031 [RAC1]/Cbr-mig-2.
Cbr-ptp-3 binds Cbr-ptp-3.
Cbr-ptp-3 activates Cbr-syd-2 and the complex of CBG_04143 [CASKIN] + Cbr-lin-2.
Cbr-syg-2 binds Cbr-syg-2 and Cbr-syg-1.
Cbr-syg-1 activates Cbr-nck-1, the complex of Cbr-par-3 + Cbr-par-6 + Cbr-pkc-3 and Cbr-lin-2.
Cbr-nck-1 indirectly activates Cbr-wsp-1.
Cbr-wsp-1 indirectly activates Cbr-arx-7 group (Cbr-arx-7, CBG_10797 [ARPC5], Cbr-arx-6, CBG_14863 [ARPC3], Cbr-arx-5, Cbr-arx-3, Cbr-arx-1, Cbr-arx-2, Cbr-arx-4).
Cbr-arx-7 group activates CBG_02161 [ACTB_G1] group.
Cbr-syg-2 activates Cbr-nck-1 and the complex of Cbr-par-3 + Cbr-par-6 + Cbr-pkc-3.
Cbr-syg-1 binds Cbr-syg-2 and Cbr-syg-1.
Cbr-rho-1/CBG_15031 [RAC1]/Cbr-mig-2 indirectly activates Cbr-kin-32 and CBG_01967 [MYLK].
Cbr-rho-1/CBG_15031 [RAC1]/Cbr-mig-2 activates Cbr-atn-1.
Cbr-atn-1 binds CBG_02161 [ACTB_G1] group.
Cbr-pkc-2/CBG_21090 [PRKCB]/CBG_21094 [PRKCB] indirectly activates Cbr-pmk-3/Cbr-pmk-2/Cbr-pmk-1, Cbr-jnk-1/Cbr-kgb-1 and Cbr-mpk-1.
Cbr-afd-1 activates Cbr-lim-8, Cbr-atn-1, Cbr-deb-1 and Cbr-crp-1/Cbr-cdc-42.
Cbr-lim-8 activates CBG_02161 [ACTB_G1] group.
Cbr-atn-1 activates CBG_02161 [ACTB_G1] group.
Cbr-deb-1 activates CBG_02161 [ACTB_G1] group.
Cbr-lin-2 indirectly activates CBG_02161 [ACTB_G1] group.
CBG_12035 [MPP6] indirectly activates CBG_02161 [ACTB_G1] group.
Cbr-plc-3 indirectly activates Calcium cation.
Cbr-plc-3 indirectly activates Cbr-mpk-1.
Cbr-sem-5/CBG_23363 [GRB2] indirectly activates Cbr-aap-1/Cbr-age-1.
Cbr-aap-1/Cbr-age-1 indirectly activates CBG_00206 [AKT]/Cbr-akt-1.
Cbr-vav-1 indirectly activates Cbr-plc-3.
Cbr-aap-1/Cbr-age-1 indirectly activates Cbr-pdk-1/CBG_15618 [PDPK1].
Cbr-pdk-1/CBG_15618 [PDPK1] indirectly activates CBG_00206 [AKT]/Cbr-akt-1.

[Genes]
Cbr-sax-7 (CBG_01538): Protein CBR-SAX-7 [K06756]
Cbr-lad-2 (CBG_03355): Protein CBR-LAD-2 [K06756]
Cbr-cof-2 (CBG_12573): Protein CBR-COF-2 [K16364]
Cbr-unc-122 (CBG_19728): Protein CBR-UNC-122 [K16364]
CBG_09456: Protein CBG09456 [K09255]
Cbr-spc-1 (CBG_14139): Protein CBR-SPC-1 [K06114]
Cbr-unc-70 (CBG_19038): Protein CBR-UNC-70 [K06115]
Cbr-sma-1 (CBG_23326): Protein CBR-SMA-1 [K06115]
CBG_02161: Protein CBG02161 [K05692]
CBG_02162: Protein CBG02162 [K05692]
CBG_02165: Protein CBG02165 [K05692]
CBG_02167: Protein CBG02167 [K05692]
CBG_02169: Protein CBG02169 [K05692]
CBG_14574: Protein CBG14574 [K05692]
Cbr-act-5 (CBG_18256): Protein CBR-ACT-5 [K05692]
CBG_23090: Protein CBG23090 [K05692]
Cbr-act-2 (CBG_23091): Protein CBR-ACT-2 [K05692]
CBG_24444: Protein CBG24444 [K05692]
CBG_24445: Protein CBG24445 [K05692]
CBG_29119: Protein CBG29119 [K05692]
Cbr-plx-2 (CBG_00979): Protein CBR-PLX-2 [K06820]
Cbr-plx-1 (CBG_13987): Protein CBR-PLX-1 [K06820]
Cbr-tba-1 (CBG_03797): Protein CBR-TBA-1 [K07374]
Cbr-tba-5 (CBG_04075): Protein CBR-TBA-5 [K07374]
CBG_07939: Protein CBG07939 [K07374]
Cbr-tba-6 (CBG_12412): Protein CBR-TBA-6 [K07374]
Cbr-tba-7 (CBG_13220): Protein CBR-TBA-7 [K07374]
Cbr-tba-9 (CBG_14166): Protein CBR-TBA-9 [K07374]
Cbr-tba-8 (CBG_16131): Protein CBR-TBA-8 [K07374]
Cbr-mec-12 (CBG_20310): Protein CBR-MEC-12 [K07374]
Cbr-ben-1 (CBG_09754): Protein CBR-BEN-1 [K07375]
Cbr-tbb-4 (CBG_16137): Protein CBR-TBB-4 [K07375]
Cbr-mec-7 (CBG_16786): Protein CBR-MEC-7 [K07375]
Cbr-tbb-1 (CBG_18319): Protein CBR-TBB-1 [K07375]
Cbr-tbb-2 (CBG_20196): Protein CBR-TBB-2 [K07375]
Cbr-apl-1 (CBG_14611): Protein CBR-APL-1 [K04520]
CBG_01037: Protein CBG01037 [K04874]
Cbr-dlc-2 (CBG_06231): Protein CBR-DLC-2 [K10418]
Cbr-dlc-3 (CBG_13828): Protein CBR-DLC-3 [K10418]
Cbr-dlc-1 (CBG_19682): Protein CBR-DLC-1 [K10418]
Cbr-unc-6 (CBG_10925): Protein CBR-UNC-6 [K06843]
Cbr-kin-32 (CBG_10801): Protein CBR-KIN-32 [K05725; EC 2.7.10.2]
Cbr-src-1 (CBG_22259): Protein CBR-SRC-1 [K05704; EC 2.7.10.2]
Cbr-rho-1 (CBG_13664): Protein CBR-RHO-1 [K04513]
Cbr-max-2 (CBG_02802): Protein CBR-MAX-2 [K04409; EC 2.7.11.1]
Cbr-pak-1 (CBG_14818): Protein CBR-PAK-1 [K04409; EC 2.7.11.1]
Cbr-crp-1 (CBG_09601): Protein CBR-CRP-1 [K04393]
Cbr-cdc-42 (CBG_13013): Protein CBR-CDC-42 [K04393]
CBG_15031: Protein CBG15031 [K04392]
Cbr-mig-2 (CBG_17302): Protein CBR-MIG-2 [K04392]
Cbr-plc-3 (CBG_18715): Protein CBR-PLC-3 [K01116; EC 3.1.4.11]
Cbr-unc-5 (CBG_19929): Protein CBR-UNC-5 [K07521]
Cbr-ptp-2 (CBG_02539): Protein CBR-PTP-2 [K07293; EC 3.1.3.48]
Cbr-slt-1 (CBG_07570): Protein CBR-SLT-1 [K06839]
Cbr-sax-3 (CBG_14221): Protein CBR-SAX-3 [K06754]
Cbr-srgp-1 (CBG_06126): Protein CBR-SRGP-1 [K07526]
Cbr-abl-1 (CBG_04507): Protein CBR-ABL-1 [K06619; EC 2.7.10.2]
CBG_00206: Protein CBG00206 [K04456; EC 2.7.11.1]
Cbr-akt-1 (CBG_09565): Protein CBR-AKT-1 [K04456; EC 2.7.11.1]
CBG_07560: Protein CBG07560 [K03083; EC 2.7.11.26]
Cbr-gsk-3 (CBG_07972): Protein CBR-GSK-3 [K03083; EC 2.7.11.26]
CBG_20633: Protein CBG20633 [K03083; EC 2.7.11.26]
Cbr-wrm-1 (CBG_09006): Protein CBR-WRM-1 [K02105]
Cbr-bar-1 (CBG_10985): Protein CBR-BAR-1 [K02105]
Cbr-hmp-2 (CBG_19745): Protein CBR-HMP-2 [K02105]
CBG_04113: Protein CBG04113 [K09528]
Cbr-syg-2 (CBG_07568): Protein CBR-SYG-2 [K24496]
Cbr-wsp-1 (CBG_01563): Protein CBR-WSP-1 [K23612]
Cbr-pak-2 (CBG_23079): Protein CBR-PAK-2 [K05734; EC 2.7.11.1]
Cbr-nmy-1 (CBG_02025): Protein CBR-NMY-1 [K10352]
Cbr-nmy-2 (CBG_08250): Protein CBR-NMY-2 [K10352]
CBG_14851: Protein CBG14851 [K10352]
Cbr-mlc-2.2 (CBG_01858): Protein CBR-MLC-2.2 [K12757]
Cbr-mlc-1 (CBG_01859): Protein CBR-MLC-1 [K12757]
Cbr-mlc-4 (CBG_09860): Protein CBR-MLC-4 [K12757]
Cbr-mlc-5 (CBG_18252): Protein CBR-MLC-5 [K12751]
CBG_18268: Protein CBG18268 [K12751]
Cbr-arf-6 (CBG_00335): Protein CBR-ARF-6 [K07941]
Cbr-syg-1 (CBG_02095): Protein CBR-SYG-1 [K25874]
Cbr-nck-1 (CBG_14353): Protein CBR-NCK-1 [K19862]
Cbr-arx-2 (CBG_09586): Protein CBR-ARX-2 [K17260]
Cbr-arx-1 (CBG_04224): Protein CBR-ARX-1 [K18584]
Cbr-arx-3 (CBG_18174): Protein CBR-ARX-3 [K05757]
Cbr-arx-4 (CBG_24192): Protein CBR-ARX-4 [K05758]
CBG_14863: Protein CBG14863 [K05756]
Cbr-arx-5 (CBG_15746): Protein CBR-ARX-5 [K05756]
Cbr-arx-6 (CBG_17948): Protein CBR-ARX-6 [K05755]
Cbr-arx-7 (CBG_04201): Protein CBR-ARX-7 [K05754]
CBG_10797: Protein CBG10797 [K05754]
Cbr-par-3 (CBG_08987): Protein CBR-PAR-3 [K04237]
Cbr-par-6 (CBG_08713): Protein CBR-PAR-6 [K06093]
Cbr-pkc-3 (CBG_02381): Protein CBR-PKC-3 [K06069; EC 2.7.11.13]
Cbr-lin-2 (CBG_00133): Protein CBR-LIN-2 [K06103; EC 2.7.11.1]
Cbr-pkc-2 (CBG_16150): Protein CBR-PKC-2 [K02677; EC 2.7.11.13]
CBG_21090: Protein CBG21090 [K19662; EC 2.7.11.13]
CBG_21094: Protein CBG21094 [K19662; EC 2.7.11.13]
Cbr-pmk-3 (CBG_01553): Protein CBR-PMK-3 [K04441; EC 2.7.11.24]
Cbr-pmk-2 (CBG_01554): Protein CBR-PMK-2 [K04441; EC 2.7.11.24]
Cbr-pmk-1 (CBG_01555): Protein CBR-PMK-1 [K04441; EC 2.7.11.24]
Cbr-jnk-1 (CBG_05733): Protein CBR-JNK-1 [K04440; EC 2.7.11.24]
Cbr-kgb-1 (CBG_13536): Protein CBR-KGB-1 [K04440; EC 2.7.11.24]
Cbr-mpk-1 (CBG_21247): Protein CBR-MPK-1 [K04371; EC 2.7.11.24]
CBG_01967: Protein CBG01967 [K00907; EC 2.7.11.18]
Cbr-atn-1 (CBG_23504): Protein CBR-ATN-1 [K05699]
Cbr-csk-1 (CBG_03911): Protein CBR-CSK-1 [K05728; EC 2.7.10.4]
Cbr-age-1 (CBG_02868): Protein CBR-AGE-1 [K00922; EC 2.7.1.153]
Cbr-aap-1 (CBG_10815): Protein CBR-AAP-1 [K02649]
Cbr-sem-5 (CBG_16856): Protein CBR-SEM-5 [K04364]
CBG_23363: Protein CBG23363 [K04364]
Cbr-pdk-1 (CBG_08059): Protein CBR-PDK-1 [K06276; EC 2.7.11.1]
CBG_15618: Protein CBG15618 [K06276; EC 2.7.11.1]
Cbr-pat-3 (CBG_03601): Protein CBR-PAT-3 [K05719]
Cbr-afd-1 (CBG_03894): Protein CBR-AFD-1 [K05702]
Cbr-pxf-1 (CBG_03403): Protein CBR-PXF-1 [K08018]
Cbr-rap-1 (CBG_21720): Protein CBR-RAP-1 [K04353]
Cbr-mpz-1 (CBG_03011): Protein CBR-MPZ-1 [K06095]
Cbr-ptp-3 (CBG_02994): Protein CBR-PTP-3 [K05695; EC 3.1.3.48]
Cbr-nlg-1 (CBG_07402): Protein CBR-NLG-1 [K07378]
Cbr-syd-2 (CBG_04493): Protein CBR-SYD-2 [K26226]
CBG_04143: Protein CBG04143 [K21952]
CBG_03954: Protein CBG03954 [K20128]
Cbr-lim-8 (CBG_16554): Protein CBR-LIM-8 [K06084]
Cbr-deb-1 (CBG_05763): Protein CBR-DEB-1, isoform a [K05700]
CBG_12035: Protein CBG12035 [K28619]
Cbr-vav-1 (CBG_16186): Protein CBR-VAV-1 [K05730]
Cbr-mek-2 (CBG_04190): Protein CBR-MEK-2 [K04368; EC 2.7.12.2]

Name of this pathway: IgSF CAM signaling - Caenorhabditis briggsae (nematode)
KEGG pathway cbr04517
